Organism: Cinclus mexicanus. Proteins placed by automatic annotation (unreviewed entries).

Sub-pathway: FAD from FMN
Step 1 of 1: FAD synthase (EC 2.7.7.2). Genes: Flad1 (CINMEX_R00247, A0A7L2J4X5)
  FMN + ATP + H(+) = FAD + diphosphate [RHEA:17237]

Pathway: FAD biosynthesis (cofactor biosynthesis) in Cinclus mexicanus.
